Chromatin organisation > post-translational histone modification > PRC1 bifunctional histone ubiquitination and methylation reader complex > core components > modification writer component RING1
Arabidopsis thaliana, MapMan bin assignment (PLAZA 5.0)

Identifier: 12.3.6.1.2
Parent bin: Chromatin organisation > post-translational histone modification > PRC1 bifunctional histone ubiquitination and methylation reader complex > core components

Genes assigned to this bin (2):
- RING1A (RING 1A)
- RING1B (RING 1B)
